Creation of C4 and C2 activators

Organism: Danio rerio
Source: Reactome R-DRE-166786

Inferred computationally, by protein orthology, from the curated human pathway; names of forms and residue numbers follow that pathway's proteins.

Parent pathway: Initial triggering of complement
Sub-pathways:
- Lectin pathway of complement activation

References, PMID: 10679061, 70787, 15199963, 11044372, 6906228, 12396008

Genes (sub-pathways included) (2): colec11, masp1